Menaquinone biosynthesis in Hasllibacter halocynthiae

Class: Quinol/quinone metabolism. Proteins placed by automatic annotation (unreviewed entries).

Sub-pathway: menaquinol from 1,4-dihydroxy-2-naphthoate
Step 2 of 2: demethylmenaquinone methyltransferase (EC 2.1.1.163); 2-methoxy-6-polyprenyl-1,4-benzoquinol methylase (EC 2.1.1.201). Genes: ubiE (BCF33_2093, A0A2T0X2Q1)
  a 2-demethylmenaquinol + S-adenosyl-L-methionine = a menaquinol + S-adenosyl-L-homocysteine + H(+) [RHEA:42640]
  a 2-methoxy-6-(all-trans-polyprenyl)benzene-1,4-diol + S-adenosyl-L-methionine = a 5-methoxy-2-methyl-3-(all-trans-polyprenyl)benzene-1,4-diol + S-adenosyl-L-homocysteine + H(+) [RHEA:28286]
